Heme biosynthesis in Tepidiforma bonchosmolovskayae 3753O

Genome GCF_008838325.1 (Chloroflexota); 9 of 14 orthologous groups present.

- GlnS, Glutamyl-tRNA synthetase (COG0008; EC 6.1.1.17): Tbon_RS12215 (WP_158067956.1, 490 aa)
- HemA, Glutamyl-tRNA reductase (COG0373; EC 1.2.1.70): Tbon_RS00560 (WP_158065808.1, 367 aa), Tbon_RS08650 (WP_192497854.1, 343 aa)
- HemL, Glutamate-1-semialdehyde aminotransferase (COG0001; EC 5.4.3.8): Tbon_RS08685 (WP_158067335.1, 423 aa), Tbon_RS11275 (WP_158067798.1, 448 aa)
- HemB, Delta-aminolevulinic acid dehydratase (porphobilinogen synthase) (COG0113; EC 4.2.1.24): Tbon_RS13490 (WP_158068180.1, 324 aa)
- HemC, Porphobilinogen deaminase (COG0181; EC 2.5.1.61): Tbon_RS08690 (WP_158067336.1, 297 aa)
- HemD, Uroporphyrinogen-III synthase (COG1587; EC 4.2.1.75): Tbon_RS08670 (WP_192497855.1, 492 aa)
- HemN, Coproporphyrinogen III oxidase, SAM-dependent (COG0635; EC 1.3.98.3): Tbon_RS03455 (WP_192498114.1, 397 aa)
- HemY, Protoporphyrinogen IX oxidase (COG1232; EC 1.3.3.4): Tbon_RS12525 (WP_192497979.1, 447 aa)
- CysG2, Siroheme synthase (precorrin-2 oxidase/ferrochelatase domain) (COG1648; EC 1.3.1.76): Tbon_RS08675 (WP_192497856.1, 170 aa)
Not found in this genome: HemE (COG0407), HemF (COG0408), FldA (COG0716), HemJ (COG1981), HemH (COG0276)
